EMBL GEMs Bacillus acidiceler DSM 18954: 4 hydroxyphenylacetate catabolism
Organism: Bacillus acidiceler DSM 18954
5 reactions and 4 genes.
The model file names no subsystems; reactions are grouped by the subsystem or pathway that their identifiers have in BiGG, VMH, KEGG or MetaCyc, so a group may be only a fragment of its pathway.

1. 4 hydroxyphenylacetate 3 monooxygenase FADH2, EC 1.14.14.9
   FADH2 + O2 + 4-Hydroxyphenylacetate -> FAD + H2O + 3-4-Dihydroxyphenylacetate  (cytosol)
   Genes: B6K90_RS01640 [WP_088010794_1]

2. 3 4 dihydroxyphenylacetate 2 3 dioxygenase, EC 1.13.11.15
   O2 + 3-4-Dihydroxyphenylacetate -> H+ + 2-Hydroxy-5-carboxymethylmuconate-Semialdehyde  (cytosol)

3. 4 carboxy 2 hydroxymuconate 6 semialdehyde dehydrogenase, EC 1.2.1.60
   H2O + NAD+ + 2-Hydroxy-5-carboxymethylmuconate-Semialdehyde -> 2 H+ + NADH + 5-Carboxymethyl-2-hydroxymuconate  (cytosol)
   Genes: gatY [WP_088012644_1] or B6K90_RS15880 [WP_088013739_1]

4. 4 hydroxyphenylacetate 3 monooxygenase nadh, EC 1.14.14.9
   H+ + NADH + O2 + 4-Hydroxyphenylacetate -> H2O + NAD+ + 3-4-Dihydroxyphenylacetate  (cytosol)
   Genes: B6K90_RS01640 [WP_088010794_1]

5. 5 carboxy 2 oxohept 3 enedioate decarboxylation
   H+ + 5-Carboxy-2-oxohept-3-enedioate -> CO2 + 2-Hydroxyhepta-2-4-dienedioate  (cytosol)
   Genes: B6K90_RS11330 [WP_088012857_1]

Genes: B6K90_RS01640, gatY, B6K90_RS15880, B6K90_RS11330